Heme A biosynthesis in Novacetimonas cocois

Class: Porphyrin-containing compound metabolism. Proteins placed by automatic annotation (unreviewed entries).

Sub-pathway: heme A from heme O
Step 1 of 1: heme a synthase (EC 1.17.99.9). Genes: ctaA (NJLHNGOC_10320, A0A365YU20)
  Fe(II)-heme o + 2 A + H2O = Fe(II)-heme a + 2 AH2 [RHEA:63388]
